71388.4 (emmamglass/ProbioticsAndWomensHealth): Histidine metabolism
Organism: Vibrio halioticoli
13 reactions and 16 genes.
The model file names no subsystems; reactions are grouped by the subsystem or pathway that their identifiers have in BiGG, VMH, KEGG or MetaCyc, so a group may be only a fragment of its pathway.
The model names genes by KEGG entries, such as bxe:Bxe_A0172. These are probably homologs, not this organism's own genes.

- Imidazole acetaldehyde + H2O + NAD <=> 4-Imidazoleacetate + NADH + 2 H+ in the cytosol. Imidazole acetaldehyde:NAD+ oxidoreductase (EC 1.2.1.3), encoded by bxe:Bxe_A0172.
- ATP + PRPP => PPi + H+ + Phosphoribosyl-ATP in the cytosol. Phosphoribosyladenosine Triphosphate:Pyrophosphate Phosphoribosyltransferase (EC 2.4.2.17), encoded by vbr:A6E01_05270.
- Phosphoribosyl-ATP + H2O => Phosphoribosyl-AMP + PPi + 2 H+ in the cytosol. Phosphoribosyl-Atp Pyrophosphatase (EC 3.6.1.31), encoded by vff:VITFI_CDS0187 or vbr:A6E01_05305.
- H2O + Phosphoribosyl-AMP <=> phosphoribosylformiminoaicar-phosphate in the cytosol. 1-(5-phospho-D-ribosyl)-AMP 1,6-hydrolase (EC 3.5.4.19), encoded by vff:VITFI_CDS0187 or vbr:A6E01_05305.
- phosphoribosylformiminoaicar-phosphate <=> phosphoribulosylformimino-AICAR-phosphate in the cytosol. 1-(5-Phosphoribosyl)-5-[(5-Phosphoribosylamino)Methylideneamino]Imidazole-4-Carboxamide Ketol-Isomerase (EC 5.3.1.16), encoded by cbae:COR50_10460 or vbr:A6E01_05295.
- L-Glutamine + phosphoribulosylformimino-AICAR-phosphate => D-erythro-imidazol-glycerol-phosphate + L-Glutamate + H+ + AICAR in the cytosol. GLUTAMIDOTRANS-RXN (EC 2.4.2.-, 4.1.3.-, 4.3.2.10), encoded by vbr:A6E01_05300 or vbr:A6E01_05290 or rsy:RSUY_05230.
- imidazole acetol-phosphate + L-Glutamate <=> L-histidinol-phosphate + 2-Oxoglutarate in the cytosol. 5-Amino-2-oxopentanoate:2-oxoglutarate aminotransferase (EC 2.6.1.9), encoded by vbr:A6E01_05280 or vbr:A6E01_13505.
- H2O + L-histidinol-phosphate => Phosphate + L-Histidinol in the cytosol. HISTIDPHOS-RXN (EC 3.1.3.15), encoded by ccv:CCV52592_0277 or vbr:A6E01_05285.
- L-Histidinol + NAD <=> NADH + H+ + L-Histidinal in the cytosol. Histidinol dehydrogenase (EC 1.1.1.23), encoded by vbr:A6E01_05275.
- NAD + L-Histidinal + H2O <=> NADH + L-Histidine + 2 H+ in the cytosol. Histidinal dehydrogenase (EC 1.1.1.23), encoded by vbr:A6E01_05275.
- L-Histidine => Urocanate + NH3 in the cytosol. L-Histidine Ammonia-Lyase (Urocanate-Forming) (EC 4.3.1.3), encoded by vtu:IX91_16625.
- D-erythro-imidazol-glycerol-phosphate => H2O + imidazole acetol-phosphate in the cytosol. D-erythro-1-(Imidazol-4-yl)glycerol 3-phosphate hydro-lyase (EC 4.2.1.19), encoded by vbr:A6E01_05285.
- 3-Methylhistamine + H2O + O2 => Methylimidazoleacetaldehyde + NH3 + H2O2 in the cytosol. N-Methylhistamine:Oxygen Oxidoreductase (Deaminating) (Copper-Containing) (EC 1.4.3.4), encoded by exm:U719_08310.